Organism: Pseudoalteromonas tunicata D2. Proteins placed by automatic annotation (unreviewed entries).

Member: thymidylate synthase (EC 2.1.1.45). Genes: thyA (PTD2_12299, A4C6J4)
  dUMP + (6R)-5,10-methylene-5,6,7,8-tetrahydrofolate = 7,8-dihydrofolate + dTMP [RHEA:12104]

Pathway: dTTP biosynthesis (pyrimidine metabolism) in Pseudoalteromonas tunicata D2.
